Carbon fixation pathways in prokaryotes - Mesorhizobium australicum
KEGG pathway mam00720
Organism: Mesorhizobium australicum (Prokaryotes > Bacteria > Alphaproteobacteria > Mesorhizobium)
Derived from the reference map by orthology, which does not show that the pathway is active here.
Only part of this genome's gene assignments is listed here.
Class: Metabolism > Energy metabolism

[Reductive citrate cycle (Arnon-Buchanan cycle) (module M00173, partly present)]
1. Acetyl-CoA => Pyruvate. Reaction R01196 or R10866.
2. Pyruvate => Phosphoenolpyruvate. ATP + Pyruvate + Orthophosphate <=> AMP + Phosphoenolpyruvate + Diphosphate (R00206, EC 2.7.9.1). Catalysed by pyruvate, orthophosphate dikinase: Mesau_05067.
3. Phosphoenolpyruvate => Oxaloacetate. Reaction R00345.
* Alternative to steps 2-3: Pyruvate => Oxaloacetate. ATP + Pyruvate + HCO3- <=> ADP + Orthophosphate + Oxaloacetate (R00344, EC 6.4.1.1). Catalysed by pyruvate carboxylase: Mesau_01280.
4. Oxaloacetate => (S)-Malate. (S)-Malate + NAD+ <=> Oxaloacetate + NADH + H+ (R00342, EC 1.1.1.37). Catalysed by malate dehydrogenase: Mesau_01058.
5. (S)-Malate <=> Fumarate. (S)-Malate <=> Fumarate + H2O (R01082, EC 4.2.1.2). Catalysed by fumarate hydratase, class I: Mesau_05735; fumarate hydratase, class II: Mesau_04698.
6. Fumarate <=> Succinate. Quinone + Succinate <=> Hydroquinone + Fumarate (R02164, EC 1.3.5.1). Catalysed by succinate dehydrogenase flavoprotein subunit: Mesau_01088; succinate dehydrogenase iron-sulfur subunit: Mesau_01090; succinate dehydrogenase cytochrome b subunit: Mesau_01086; succinate dehydrogenase membrane anchor subunit: Mesau_01087, Mesau_02756.
7. Succinate => Succinyl-CoA. ATP + Succinate + CoA <=> ADP + Orthophosphate + Succinyl-CoA (R00405, EC 6.2.1.5). Catalysed by succinyl-CoA synthetase alpha subunit: Mesau_01062; succinyl-CoA synthetase beta subunit: Mesau_01059.
8. Succinyl-CoA => 2-Oxoglutarate. Reaction R01197.
9. 2-Oxoglutarate => Isocitrate. Isocitrate + NADP+ <=> 2-Oxoglutarate + CO2 + NADPH + H+ (R00267, EC 1.1.1.42). Catalysed by isocitrate dehydrogenase: Mesau_04435.
10. Isocitrate => cis-Aconitate. Isocitrate <=> cis-Aconitate + H2O (R01900, EC 4.2.1.3). Catalysed by aconitate hydratase: Mesau_00972.
11. cis-Aconitate => Citrate. Citrate <=> cis-Aconitate + H2O (R01325, EC 4.2.1.3). Catalysed by aconitate hydratase: Mesau_00972.
12. Citrate => (3S)-Citryl-CoA. Reaction R01322.
13. (3S)-Citryl-CoA => Oxaloacetate + Acetyl-CoA. Reaction R00354.

[Further reactions]
* Acetyl-CoA => Malonyl-CoA. ATP + Acetyl-CoA + HCO3- <=> ADP + Orthophosphate + Malonyl-CoA (R00742, EC 6.4.1.2). Catalysed by acetyl-CoA carboxylase, biotin carboxylase subunit: Mesau_04311; acetyl-CoA carboxylase carboxyl transferase subunit alpha: Mesau_01564; acetyl-CoA carboxylase carboxyl transferase subunit beta: Mesau_00399; acetyl-CoA carboxylase biotin carboxyl carrier protein: Mesau_04310.
* (S)-Methylmalonyl-CoA => (R)-Methylmalonyl-CoA. (R)-Methylmalonyl-CoA <=> (S)-Methylmalonyl-CoA (R02765, EC 5.1.99.1). Catalysed by methylmalonyl-CoA/ethylmalonyl-CoA epimerase: Mesau_03573.
* (R)-Methylmalonyl-CoA <=> Succinyl-CoA (R00833, EC 5.4.99.2). Catalysed by methylmalonyl-CoA mutase: Mesau_04971, Mesau_04972.
* L-Malyl-CoA <=> Acetyl-CoA + Glyoxylate (R00473, EC 4.1.3.24). Catalysed by malyl-CoA/(S)-citramalyl-CoA lyase: Mesau_03584.
* Propanoyl-CoA => L-erythro-3-Methylmalyl-CoA. Propanoyl-CoA + Glyoxylate <=> L-erythro-3-Methylmalyl-CoA (R00934, EC 4.1.3.24). Catalysed by malyl-CoA/(S)-citramalyl-CoA lyase: Mesau_03584.
* (3S)-Citramalyl-CoA <=> Acetyl-CoA + Pyruvate (R00237, EC 4.1.3.25). Catalysed by malyl-CoA/(S)-citramalyl-CoA lyase: Mesau_03584.
* Acetoacetyl-CoA => Acetyl-CoA. 2 Acetyl-CoA <=> CoA + Acetoacetyl-CoA (R00238, EC 2.3.1.9). Catalysed by acetyl-CoA C-acetyltransferase: Mesau_01367, Mesau_04978, Mesau_06045.
* Formate + Tetrahydrofolate => 10-Formyltetrahydrofolate. Tetrahydrofolate + Formate + ATP <=> ADP + Orthophosphate + 10-Formyltetrahydrofolate (R00943, EC 6.3.4.3). Catalysed by formate--tetrahydrofolate ligase: Mesau_02147.
* 10-Formyltetrahydrofolate => 5,10-Methenyltetrahydrofolate. 5,10-Methenyltetrahydrofolate + H2O <=> 10-Formyltetrahydrofolate + H+ (R01655, EC 3.5.4.9). Catalysed by methylenetetrahydrofolate dehydrogenase (NADP+) / methenyltetrahydrofolate cyclohydrolase: Mesau_02428, Mesau_02646.
* 5,10-Methenyltetrahydrofolate => 5,10-Methylenetetrahydrofolate. 5,10-Methylenetetrahydrofolate + NADP+ <=> 5,10-Methenyltetrahydrofolate + NADPH (R01220, EC 1.5.1.5). Catalysed by methylenetetrahydrofolate dehydrogenase (NADP+) / methenyltetrahydrofolate cyclohydrolase: Mesau_02428, Mesau_02646.
* 5,10-Methylenetetrahydrofolate => 5-Methyltetrahydrofolate. 5-Methyltetrahydrofolate + NAD+ <=> 5,10-Methylenetetrahydrofolate + NADH + H+ (R07168, EC 1.5.1.54). Catalysed by methylenetetrahydrofolate reductase (NADH): Mesau_00944, Mesau_03393, Mesau_03642.
* Acetate => Acetyl-CoA. ATP + Acetate + CoA <=> AMP + Diphosphate + Acetyl-CoA (R00235, EC 6.2.1.1). Catalysed by acetyl-CoA synthetase: Mesau_01209, Mesau_03092.
